A KEGG organism pathway
Organism: Hankyongella ginsenosidimutans (Prokaryotes > Bacteria > Alphaproteobacteria > Hankyongella)
The steps and any description are KEGG's general ones. This genome's genes are matched to them by orthology.
Only part of this genome's gene assignments is listed here.

[Reactions]
  2-Methylbut-2-enoyl-CoA => (2S,3S)-3-Hydroxy-2-methylbutanoyl-CoA. (2S,3S)-3-Hydroxy-2-methylbutanoyl-CoA <=> 2-Methylbut-2-enoyl-CoA + H2O (R04204, EC 4.2.1.17). Catalysed by 3-hydroxyacyl-CoA dehydrogenase / enoyl-CoA hydratase / 3-hydroxybutyryl-CoA epimerase: E6W36_09190.
  (2S,3S)-3-Hydroxy-2-methylbutanoyl-CoA <=> 2-Methylacetoacetyl-CoA. (2S,3S)-3-Hydroxy-2-methylbutanoyl-CoA + NAD+ <=> 2-Methylacetoacetyl-CoA + NADH + H+ (R04203, EC 1.1.1.35). Catalysed by 3-hydroxyacyl-CoA dehydrogenase / enoyl-CoA hydratase / 3-hydroxybutyryl-CoA epimerase: E6W36_09190.
  2-Methylprop-2-enoyl-CoA => (S)-3-Hydroxyisobutyryl-CoA. 2-Methylprop-2-enoyl-CoA + H2O <=> (S)-3-Hydroxyisobutyryl-CoA (R04224, EC 4.2.1.17). Catalysed by 3-hydroxyacyl-CoA dehydrogenase / enoyl-CoA hydratase / 3-hydroxybutyryl-CoA epimerase: E6W36_09190.
  3-Methylcrotonyl-CoA <=> 3-Hydroxyisovaleryl-CoA. 3-Hydroxyisovaleryl-CoA <=> 3-Methylcrotonyl-CoA + H2O (R04137, EC 4.2.1.17). Catalysed by 3-hydroxyacyl-CoA dehydrogenase / enoyl-CoA hydratase / 3-hydroxybutyryl-CoA epimerase: E6W36_09190.

The pathway described above: Valine, leucine and isoleucine degradation - Hankyongella ginsenosidimutans
KEGG pathway hgn00280
Class: Metabolism > Amino acid metabolism
